One subsystem of 2834112.3 (emmamglass/ProbioticsAndWomensHealth), a genome-scale metabolic model of Bacteroides propionicigenes: 4 reactions and 5 genes.
The model file names no subsystems; reactions are grouped by the subsystem or pathway that their identifiers have in BiGG, VMH, KEGG or MetaCyc, so a group may be only a fragment of its pathway.
Identifiers like rqi:C1M55_27365 are KEGG genes, often of other species, which seem to stand in for this genome's matching genes.

1. 2,5-Dihydro-5-oxofuran-2-acetate lyase (decyclizing), EC 5.5.1.1
   cis,cis-Muconate + H+ ⇌ (+)-Muconolactone  (cytosol)
   Genes: rqi:C1M55_27365

2. 4-oxalocrotonate tautomerase, EC 5.3.2.-, 5.3.2.6
   2-Hydroxymuconate ⇌ 4-Oxalocrotonate  (cytosol)
   Genes: bun:Bun01g_25710

3. 2-Hydroxy-4-oxobutane-1,2,4-tricarboxylate 2,3-hydro-lyase, EC 4.2.1.83
   4-Carboxy-4-hydroxy-2-oxoadipate ⇌ 4-Oxalomesaconate + H2O  (cytosol)
   Genes: pse:NH8B_3548

4. 4-Carboxymuconolactone carboxy-lyase, EC 4.1.1.44
   4-Carboxymuconolactone + H+ → 3-oxoadipate-enol-lactone + CO2  (cytosol)
   Genes: vbc:C5Q97_18630 or bun:Bun01g_24930

Genes: rqi:C1M55_27365, bun:Bun01g_25710, pse:NH8B_3548, vbc:C5Q97_18630, bun:Bun01g_24930

Subsystem: Benzoate degradation